# Glycerophospholipid metabolism - Harpegnathos saltator (Jerdon's jumping ant)
KEGG pathway hst00564
Organism: Harpegnathos saltator (Jerdon's jumping ant) (Eukaryotes > Animals > Insects > Hymenoptera)
Genes are placed on KEGG's reference pathway by orthology. The organism may not use every step.
Class: Metabolism > Lipid metabolism

[Phosphatidylcholine (PC) biosynthesis, choline => PC (module M00090, complete in this genome)]
Step 1: Choline => Choline phosphate. ATP + Choline <=> ADP + Choline phosphate (R01021, EC 2.7.1.32). Catalysed by choline/ethanolamine kinase: 105182654.
Step 2: Choline phosphate => CDP-choline. CTP + Choline phosphate <=> Diphosphate + CDP-choline (R01890, EC 2.7.7.15). Catalysed by choline-phosphate cytidylyltransferase: 105189131.
Step 3: CDP-choline => Phosphatidylcholine. CDP-choline + 1,2-Diacyl-sn-glycerol <=> CMP + Phosphatidylcholine (R01321, EC 2.7.8.2). Catalysed by choline/ethanolamine phosphotransferase: bbc (105184799).

[Phosphatidylethanolamine (PE) biosynthesis, ethanolamine => PE (module M00092, complete in this genome)]
Step 1: Ethanolamine => Ethanolamine phosphate. ATP + Ethanolamine <=> ADP + Ethanolamine phosphate (R01468, EC 2.7.1.82). Catalysed by ethanolamine kinase: eas (105189812); choline/ethanolamine kinase: 105182654.
Step 2: Ethanolamine phosphate => CDP-ethanolamine. CTP + Ethanolamine phosphate <=> Diphosphate + CDP-ethanolamine (R02038, EC 2.7.7.14). Catalysed by ethanolamine-phosphate cytidylyltransferase: Pect (105191477).
Step 3: CDP-ethanolamine => Phosphatidylethanolamine. CDP-ethanolamine + 1,2-Diacyl-sn-glycerol <=> CMP + Phosphatidylethanolamine (R02057, EC 2.7.8.1). Catalysed by ethanolaminephosphotransferase: 105182001; choline/ethanolamine phosphotransferase: bbc.

[Phosphatidylethanolamine (PE) biosynthesis, PA => PS => PE (module M00093, partly present)]
Step 1: Phosphatidate => CDP-diacylglycerol. CTP + Phosphatidate <=> Diphosphate + CDP-diacylglycerol (R01799, EC 2.7.7.41). Catalysed by phosphatidate cytidylyltransferase: Cds (105189787).
Step 2: CDP-diacylglycerol => Phosphatidylserine. Reaction R01800. No gene is listed for this step.
Step 3: Phosphatidylserine => Phosphatidylethanolamine. Phosphatidylserine <=> Phosphatidylethanolamine + CO2 (R02055, EC 4.1.1.65). Catalysed by phosphatidylserine decarboxylase: Pisd (105181839).

[Further reactions]
Choline => Acetylcholine. Acetyl-CoA + Choline <=> CoA + Acetylcholine (R01023, EC 2.3.1.6). Catalysed by choline O-acetyltransferase: ChAT (109504566).
Acetylcholine => Choline. Acetylcholine + H2O <=> Choline + Acetate (R01026, EC 3.1.1.7). Catalysed by acetylcholinesterase: 105184241, AChE-2 (105184473).
Phosphatidylcholine => Phosphatidate. Phosphatidylcholine + H2O <=> Phosphatidate + Choline (R01310, EC 3.1.4.4). Catalysed by phospholipase D1/2: Pld (105192308); phospholipase D3/4: 105182796.
Phosphatidate => 1,2-Diacyl-sn-glycerol. Phosphatidate + H2O <=> 1,2-Diacyl-sn-glycerol + Orthophosphate (R02239, EC 3.1.3.4). Catalysed by phospholipid phosphatase: 105181043, wun (105188176); phosphatidate phosphatase LPIN: Lpin (105184546); diacylglycerol diphosphate phosphatase / phosphatidate phosphatase: 105184825.
1,2-Diacyl-sn-glycerol => Phosphatidate. ATP + 1,2-Diacyl-sn-glycerol <=> ADP + Phosphatidate (R02240, EC 2.7.1.107). Catalysed by diacylglycerol kinase (ATP): Dgkepsilon (105183279), rdgA (105190751), 105190868, Dgk (105183979), 105192367.
Phosphatidylcholine => 1-Acyl-sn-glycero-3-phosphocholine. Phosphatidylcholine + H2O <=> 1-Acyl-sn-glycero-3-phosphocholine + Fatty acid (R01315, EC 3.1.1.4). Catalysed by secretory phospholipase A2: 105185106, 105181277, 105182165, Pla2 (105181627), 105185668, 105186352, GXIVsPLA2 (105189571); phospholipase B1, membrane-associated: 105190799.
1-Acyl-sn-glycero-3-phosphocholine => Phosphatidylcholine. Acyl-CoA + 1-Acyl-sn-glycero-3-phosphocholine <=> CoA + Phosphatidylcholine (R01318, EC 2.3.1.23). Catalysed by lysophosphatidylcholine acyltransferase / lyso-PAF acetyltransferase: LPCAT (105189494); lysophospholipid acyltransferase 5: nes (105187439).
1-Acyl-sn-glycero-3-phosphocholine => sn-Glycero-3-phosphocholine. 1-Acyl-sn-glycero-3-phosphocholine + H2O <=> sn-Glycero-3-phosphocholine + Fatty acid (R02746, EC 3.1.1.5). Catalysed by lysophospholipase III: 105190250; phospholipase B1, membrane-associated: 105190799; lysophospholipid hydrolase: sws (105183889).
sn-Glycero-3-phosphocholine => sn-Glycerol 3-phosphate + Choline. sn-Glycero-3-phosphocholine + H2O <=> Choline + sn-Glycerol 3-phosphate (R01030, EC 3.1.4.2). Catalysed by glycerophosphocholine phosphodiesterase GPCPD1: 105186802.
sn-Glycerol 3-phosphate <=> Glycerone phosphate. sn-Glycerol 3-phosphate + NAD+ <=> Glycerone phosphate + NADH + H+ (R00842, EC 1.1.1.8). Catalysed by glycerol-3-phosphate dehydrogenase (NAD+): Gpdh1 (105186591), 105186621.
Glycerone phosphate => Acylglycerone phosphate. Acyl-CoA + Glycerone phosphate <=> CoA + Acylglycerone phosphate (R01013, EC 2.3.1.42). Catalysed by glyceronephosphate O-acyltransferase: Dhap-at (105180680).
1-Acyl-sn-glycerol 3-phosphate => Phosphatidate. Phosphatidate + CoA <=> 1-Acyl-sn-glycerol 3-phosphate + Acyl-CoA (R02241, EC 2.3.1.51). Catalysed by lysophosphatidate acyltransferase: Agpat1 (105186041); lysocardiolipin and lysophospholipid acyltransferase: 105183404; lysophospholipid acyltransferase 1/2: oys (105190593); lysophosphatidic acid acyltransferase / lysophosphatidylinositol acyltransferase: 105185478.
sn-Glycerol 3-phosphate <=> Glycerone phosphate. sn-Glycerol 3-phosphate + FAD <=> Glycerone phosphate + FADH2 (R00848, EC 1.1.5.3). Catalysed by glycerol-3-phosphate dehydrogenase: Gpo1 (105192307).
sn-Glycerol 3-phosphate => 1-Acyl-sn-glycerol 3-phosphate. sn-Glycerol 3-phosphate + Acyl-CoA <=> 1-Acyl-sn-glycerol 3-phosphate + CoA (R00851, EC 2.3.1.15). Catalysed by glycerol-3-phosphate O-acyltransferase 1/2: mino (105184015); glycerol-3-phosphate O-acyltransferase 3/4: Gpat4 (105191709).
Phosphatidylcholine => Phosphatidylserine. Phosphatidylcholine + L-Serine <=> Phosphatidylserine + Choline (R07377). Catalysed by phosphatidylserine synthase 1: l(3)77CDf (105189293).
2-Acyl-sn-glycero-3-phosphocholine => sn-Glycero-3-phosphocholine. 2-Acyl-sn-glycero-3-phosphocholine + H2O <=> sn-Glycero-3-phosphocholine + Fatty acid (R02747, EC 3.1.1.5). Catalysed by lysophospholipase II: Apt1 (105187011); phospholipase B1, membrane-associated: 105190799; lysophospholipid hydrolase: sws.
Phosphatidylethanolamine => Phosphatidate. Phosphatidylethanolamine + H2O <=> Ethanolamine + Phosphatidate (R02051, EC 3.1.4.4). Catalysed by phospholipase D1/2: Pld; phospholipase D3/4: 105182796.
Ethanolamine phosphate => Acetaldehyde. Ethanolamine phosphate + H2O <=> Acetaldehyde + Ammonia + Orthophosphate (R00748, EC 4.2.3.2). Catalysed by ethanolamine-phosphate phospho-lyase: 105181725.
Phosphatidylethanolamine => 1-Acyl-sn-glycero-3-phosphoethanolamine. Phosphatidylethanolamine + H2O <=> 1-Acyl-sn-glycero-3-phosphoethanolamine + Fatty acid (R02053, EC 3.1.1.4). Catalysed by secretory phospholipase A2: 105185106, 105181277, 105182165, Pla2, 105185668, 105186352, GXIVsPLA2; phospholipase B1, membrane-associated: 105190799.
1-Acyl-sn-glycero-3-phosphoethanolamine => sn-Glycero-3-phosphoethanolamine. 1-Acyl-sn-glycero-3-phosphoethanolamine + H2O <=> Fatty acid + sn-Glycero-3-phosphoethanolamine (R03416, EC 3.1.1.5). Catalysed by phospholipase B1, membrane-associated: 105190799; lysophospholipid hydrolase: sws.
sn-Glycero-3-phosphoethanolamine => Ethanolamine + sn-Glycerol 3-phosphate. sn-Glycero-3-phosphoethanolamine + H2O <=> Ethanolamine + sn-Glycerol 3-phosphate (R01470, EC 3.1.4.2). Catalysed by glycerophosphocholine phosphodiesterase GPCPD1: 105186802.
1-Acyl-sn-glycero-3-phosphoethanolamine => Phosphatidylethanolamine. Phosphatidylethanolamine + CoA <=> 1-Acyl-sn-glycero-3-phosphoethanolamine + Acyl-CoA (R04480, EC 2.3.1.23). Catalysed by lysophospholipid acyltransferase 5: nes; lysophospholipid acyltransferase 1/2: oys.
2-Acyl-sn-glycero-3-phosphoethanolamine => sn-Glycero-3-phosphoethanolamine. 2-Acyl-sn-glycero-3-phosphoethanolamine + H2O <=> Fatty acid + sn-Glycero-3-phosphoethanolamine (R03417, EC 3.1.1.5). Catalysed by lysophospholipase II: Apt1; phospholipase B1, membrane-associated: 105190799; lysophospholipid hydrolase: sws.
CDP-diacylglycerol => Phosphatidylglycerophosphate. CDP-diacylglycerol + sn-Glycerol 3-phosphate <=> CMP + Phosphatidylglycerophosphate (R01801, EC 2.7.8.5). Catalysed by CDP-diacylglycerol---glycerol-3-phosphate 3-phosphatidyltransferase: PGS1 (105185965).
CDP-diacylglycerol + Phosphatidylglycerol => Cardiolipin. Phosphatidylglycerol + CDP-diacylglycerol <=> Cardiolipin + CMP (R02030, EC 2.7.8.41). Catalysed by cardiolipin synthase (CMP-forming): CLS (105191943).
Monolysocardiolipin => Cardiolipin. Acyl-CoA + Monolysocardiolipin <=> CoA + Cardiolipin (R09037, EC 2.3.1.-). Catalysed by monolysocardiolipin acyltransferase: Taz (105188469); lysocardiolipin and lysophospholipid acyltransferase: 105183404.
CDP-diacylglycerol => 1-Phosphatidyl-D-myo-inositol. CDP-diacylglycerol + myo-Inositol <=> CMP + 1-Phosphatidyl-D-myo-inositol (R01802, EC 2.7.8.11). Catalysed by CDP-diacylglycerol--inositol 3-phosphatidyltransferase: Pis (105183387).
1-Acylglycerophosphoinositol => 1-Phosphatidyl-D-myo-inositol. Acyl-CoA + 1-Acylglycerophosphoinositol <=> CoA + 1-Phosphatidyl-D-myo-inositol (R09034, EC 2.3.1.-). Catalysed by lysocardiolipin and lysophospholipid acyltransferase: 105183404; lysophospholipid acyltransferase 7: frj (105188372); lysophosphatidic acid acyltransferase / lysophosphatidylinositol acyltransferase: 105185478.
1-Acyl-sn-glycero-3-phosphoserine => Phosphatidylserine. Acyl-CoA + 1-Acyl-sn-glycero-3-phosphoserine <=> CoA + Phosphatidylserine (R09035, EC 2.3.1.-). Catalysed by lysophospholipid acyltransferase 5: nes; lysophospholipid acyltransferase 1/2: oys.
1-Acyl-sn-glycero-3-phosphoglycerol => Phosphatidylglycerol. Acyl-CoA + 1-Acyl-sn-glycero-3-phosphoglycerol <=> CoA + Phosphatidylglycerol (R09036, EC 2.3.1.-). Catalysed by lysophosphatidylcholine acyltransferase / lyso-PAF acetyltransferase: LPCAT; lysocardiolipin and lysophospholipid acyltransferase: 105183404; lysophosphatidylglycerol acyltransferase 1: 105185844.

[Modules complete in this genome]
Phosphatidylcholine (PC) biosynthesis, choline => PC (M00090)
Phosphatidylethanolamine (PE) biosynthesis, ethanolamine => PE (M00092)
